# Bacterial secretion system - Ruminiclostridium cellulolyticum
KEGG pathway cce03070
Organism: Ruminiclostridium cellulolyticum (Prokaryotes > Bacteria > Clostridia > Ruminiclostridium)
Derived from the reference map by orthology, which does not show that the pathway is active here.
Class: Environmental Information Processing > Membrane transport

[Genes]
  Ccel_0536: protein-export membrane protein SecD [K03072]
  Ccel_0537: protein-export membrane protein SecF [K03074]
  Ccel_0306: preprotein translocase, SecE subunit [K03073]
  Ccel_2253: preprotein translocase, SecG subunit [K03075]
  Ccel_0778: preprotein translocase, SecY subunit [K03076]
  Ccel_0531: preprotein translocase, YajC subunit [K03210]
  Ccel_3488: 60 kDa inner membrane insertion protein [K03217]
  Ccel_2271: SecA DEAD domain protein [K03070; EC 7.4.2.8]
  Ccel_1457: preprotein translocase, SecA subunit [K03070; EC 7.4.2.8]
  Ccel_0697: signal recognition particle-docking protein FtsY [K03110]
  Ccel_0709: signal recognition particle protein [K03106; EC 3.6.5.4]
  Ccel_2738: TRAG family protein [K03205; EC 7.4.2.8]
  Ccel_3153: TRAG family protein [K03205; EC 7.4.2.8]
